ammonia assimilation cycle I

Organism: Carica papaya
Source: PapayaCyc enzyme list, placed on PMN pathways by enzyme name (computationally predicted pathway/genome database)

Identifier: PWY-6963
Synonyms: GS/GOGAT pathway
Pathway class: Ammonia Assimilation
Part of: superpathway of ammonia assimilation (plants)
Sub-pathways: L-glutamine biosynthesis I; L-glutamate biosynthesis IV
Evidence in the reference record: computational

Summary (from the reference record of this pathway):
The primary nitrogen assimilation routes in photosynthetic eukaryotes and prokaryotes are nitrogen fixation, nitrate assimilation, and ammonia assimilation. Ammonia is liberated by photorespiration, protein and amino acid metabolism, and the breakdown of nitrogen transport compounds. The rate of ammonia generation during photorespiration is about 10 times the rate of nitrate assimilation. The ammonia released from photorespiration is immediately re-assimilated via the ammonia assimilation cycle. The net result of this cycle is the conversion of one molecule of ammonia to one molecule of glutamate at the expense of one ATP molecule. The pathway includes two steps catalyzed by glutamine synthetase (GS) and glutamate synthase (also known as glutamine oxoglutarate aminotansferase or GOGAT), and thus is often referred to as the GS/GOGAT pathway. Two types of GOGAT are known in photosynthetic organisms - NADH-dependent, and ferredoxin-dependent. NADH-GOGAT is found in the nucleus of vascular plants, fungi, and diatoms. The ferredoxin-dependent enzyme is only found in Cyanobacteria and photosynthetic eukaryotes (see ammonia assimilation cycle II). An NADPH-dependent version of GOGAT is found in non-photosynthetic bacteria and archaea (see ammonia assimilation cycle III).

Reactions in order:
[L-glutamine biosynthesis I]
1. ammonium + L-glutamate + ATP => H+ + L-glutamine + ADP + phosphate (EC 6.3.1.2; GLUTAMINESYN-RXN)
   enzyme: glutamine synthetase, encoded by EVM.TU.SUPERCONTIG_298.1, EVM.TU.SUPERCONTIG_3.364, EVM.TU.SUPERCONTIG_5.155, EVM.TU.SUPERCONTIG_116.73, EVM.TU.SUPERCONTIG_16.50
[L-glutamate biosynthesis IV]
2. L-glutamine + 2-oxoglutarate + NADH + H+ => 2 L-glutamate + NAD+ (EC 1.4.1.14; GLUTAMATE-SYNTHASE-NADH-RXN)
   enzyme: glutamate synthase, encoded by EVM.TU.SUPERCONTIG_3.65

Genes (6): EVM.TU.SUPERCONTIG_298.1, EVM.TU.SUPERCONTIG_3.364, EVM.TU.SUPERCONTIG_5.155, EVM.TU.SUPERCONTIG_116.73, EVM.TU.SUPERCONTIG_16.50, EVM.TU.SUPERCONTIG_3.65
